Organism: Acidocella aromatica. Proteins placed by automatic annotation (unreviewed entries).

Sub-pathway: GMP from guanine
Step 1 of 1: hypoxanthine phosphoribosyltransferase (EC 2.4.2.8); xanthine phosphoribosyltransferase (EC 2.4.2.22). Genes: gpt (HNP71_000850, A0A840VQP1)
  IMP + diphosphate = hypoxanthine + 5-phospho-alpha-D-ribose 1-diphosphate [RHEA:17973]
  GMP + diphosphate = guanine + 5-phospho-alpha-D-ribose 1-diphosphate [RHEA:25424]
  XMP + diphosphate = xanthine + 5-phospho-alpha-D-ribose 1-diphosphate [RHEA:10800]

Pathway: GMP biosynthesis via salvage pathway (purine metabolism) in Acidocella aromatica.
